D-alanine biosynthesis in Nesterenkonia xinjiangensis

Class: Amino-acid biosynthesis. Proteins placed by automatic annotation (unreviewed entries).

Sub-pathway: D-alanine from L-alanine
Step 1 of 1: alanine racemase (EC 5.1.1.1). Genes: HNR09_000769 (A0A7Z0K935)
  L-alanine = D-alanine [RHEA:20249]
